CDP-diacylglycerol biosynthesis in Pollutimonas thiosulfatoxidans

Class: Phospholipid metabolism. Proteins placed by automatic annotation (unreviewed entries).

Sub-pathway: CDP-diacylglycerol from sn-glycerol 3-phosphate
Step 3 of 3: phosphatidate cytidylyltransferase (EC 2.7.7.41). Genes: CKA81_06085 (A0A410GAY4)
  a 1,2-diacyl-sn-glycero-3-phosphate + CTP + H(+) = a CDP-1,2-diacyl-sn-glycerol + diphosphate [RHEA:16229]
